Pathway: Exopolysaccharide biosynthesis - Geomonas oryzisoli
KEGG pathway ger00543
Organism: Geomonas oryzisoli (Prokaryotes > Bacteria > Thermodesulfobacteriota > Geomonas)
Genes are placed on KEGG's reference pathway by orthology. The organism may not use every step.
Only part of this genome's gene assignments is listed here.
Class: Metabolism > Glycan biosynthesis and metabolism

Extracellular polysaccharides or exopolysaccharides (EPS) are diverse macromolecules synthesized by microorganisms and secreted into the surrounding environment. Major parts of biofilms for bacterial communities are formed by exopolysaccharides, such as colonic acid, alginate, Psl polysaccharide, poly-N-acetyl-glucosamine and vibrio polysaccharide. Other examples of EPSs include amylovoran and stewartan in plant-pathogenic bacteria, as well as industrially used xanthan.

## Genes
- cysE (KP004_11935): serine O-acetyltransferase [K00640; EC 2.3.1.30]
- KP004_06405: undecaprenyl/decaprenyl-phosphate alpha-N-acetylglucosaminyl 1-phosphate transferase [K02851; EC 2.7.8.33, 2.7.8.35]
